Phytohormone action > gibberellin
Zea mays, MapMan bin assignment (PLAZA 5.0)

Identifier: 11.6
Parent bin: Phytohormone action
Child terms with annotated genes: Phytohormone action > gibberellin > biosynthesis (17); Phytohormone action > gibberellin > perception and signal transduction (9); Phytohormone action > gibberellin > modification and degradation (13); Phytohormone action > gibberellin > transport (1)

Phytohormone action > gibberellin > biosynthesis (17):
- LOC778427 (gibberellin 20 oxidase 1)
- LOC100274015 (kaurene oxidase1)
- LOC109943181 (ent-kaur-16-ene synthase, chloroplastic)
- LOC103645955 (ent-kaur-16-ene synthase, chloroplastic)
- LOC103641248 (ent-copalyl diphosphate synthase)
- LOC103639316 (cytochrome P450 88A1-like)
- LOC103655056 (ent-copalyl diphosphate synthase 2)
- LOC541974 (terpene synthase 1)
- KSL4 (dolabradiene synthase KSL4, chloroplastic)
- CPPS2 (CPP synthase)
- an1 (CPP synthase)
- ga3ox2 (gibberellin 3-oxidase2)
- LOC100276935 (gibberellin 20-oxidase 3)
- LOC100274033 (ent-kaurene synthase B)
- LOC103638615 (ent-kaurene oxidase 2)
- LOC542580 (dwarf plant 3)
- Dwarf1 (Gibberellin 3-oxidase)

Phytohormone action > gibberellin > perception and signal transduction (9):
LOC100127531 LOC100191728 LOC100281285 LOC100283034 LOC100284224 LOC103630348 LOC103650192 LOC103653681 LOC103655152

Phytohormone action > gibberellin > modification and degradation (13):
LOC100283148, LOC100280480, LOC103630512, CYP714B3, LOC100284370, Zm00001eb370660, LOC103651195, LOC103655881, LOC103651969, LOC100274525, LOC103643187, LOC103649600, LOC103654294

Phytohormone action > gibberellin > transport (1):
LOC100191990
